# Olfactory transduction - Zalophus californianus (California sea lion)
KEGG pathway zca04740
Organism: Zalophus californianus (California sea lion) (Eukaryotes > Animals > Mammals > Carnivora)
The steps and any description are KEGG's general ones. This genome's genes are matched to them by orthology.
Class: Organismal Systems > Sensory system

[Interactions and regulation (reference wiring, genes placed by orthology)]
  113913587 [OLFR]/113914717 [OLFR] activates GNAL group (GNAL, GNB1, GNG7, GNG13).
  GNAL group activates ADCY3.
  ADCY3 activates 3',5'-Cyclic AMP.
  3',5'-Cyclic AMP activates CNGA2/CNGA4/CNGB1.
  Calcium cation activates ANO2.
  Calcium cation activates NCALD by binding.
  NCALD activates GUCY2D/113913683 [GUCY2D_E].
  GUCY2D/113913683 [GUCY2D_E] activates 3',5'-Cyclic GMP.
  3',5'-Cyclic GMP activates PRKG1/PRKG2 and CNGA3.
  GRK3/GRK2 inhibits 113913587 [OLFR]/113914717 [OLFR] by phosphorylation.
  3',5'-Cyclic AMP activates PRKACA/PRKACB.
  PRKACA/PRKACB inhibits 113913587 [OLFR]/113914717 [OLFR] by phosphorylation.
  ARRB1/ARRB2 inhibits 113913587 [OLFR]/113914717 [OLFR] by phosphorylation.
  RGS2 inhibits ADCY3.
  3',5'-Cyclic GMP activates PDE2A.
  Calcium cation activates CALM1 group (CALM1, CALML4, CALML6, CALML3, CALM3, CALM2, 113914077 [CALM], 113920384 [CALM], 113922505 [CALM], 113922995 [CALM], 113925822 [CALM], 113929195 [CALM], 113929739 [CALM], 118356210 [CALM]) by binding.
  CALM1 group inhibits CNGA2/CNGA4/CNGB1.
  CALM1 group activates CAMK2B group (CAMK2B, CAMK2G, CAMK2D, CAMK2A) and PDE1C/PDE1A/PDE1B.
  CAMK2B group inhibits ADCY3 by phosphorylation.

[Genes]
  GRK3 (113912434): beta-adrenergic receptor kinase 2 isoform X1 [K00910; EC 2.7.11.15]
  GRK2 (113914853): beta-adrenergic receptor kinase 1 isoform X1 [K00910; EC 2.7.11.15]
  CALM1 (113908798): calmodulin-1 [K02183]
  CALML4 (113910547): LOW QUALITY PROTEIN: calmodulin-like protein 4 [K02183]
  113914077: calmodulin [K02183]
  CALML6 (113914445): calmodulin-like protein 6 [K02183]
  113920384: calmodulin [K02183]
  113922505: calmodulin [K02183]
  113922995: calmodulin [K02183]
  CALML3 (113923011): LOW QUALITY PROTEIN: calmodulin-like protein 3 [K02183]
  113925822: calmodulin [K02183]
  113929195: calmodulin [K02183]
  113929739: calmodulin [K02183]
  CALM3 (113936086): calmodulin-3 [K02183]
  CALM2 (113937538): calmodulin-2 [K02183]
  118356210: calmodulin [K02183]
  113913587: olfactory receptor 4A15-like [K04257]
  113914717: LOW QUALITY PROTEIN: olfactory receptor 9I1 [K04257]
  PRKACA (113916866): cAMP-dependent protein kinase catalytic subunit alpha isoform X1 [K04345; EC 2.7.11.11]
  PRKACB (113931821): LOW QUALITY PROTEIN: cAMP-dependent protein kinase catalytic subunit beta [K04345; EC 2.7.11.11]
  ARRB1 (113914038): beta-arrestin-1 isoform X1 [K04439]
  ARRB2 (113939270): beta-arrestin-2 isoform X1 [K04439]
  CAMK2B (113911484): calcium/calmodulin-dependent protein kinase type II subunit beta isoform X1 [K04515; EC 2.7.11.17]
  CAMK2G (113921368): calcium/calmodulin-dependent protein kinase type II subunit gamma isoform X1 [K04515; EC 2.7.11.17]
  CAMK2D (113925843): calcium/calmodulin-dependent protein kinase type II subunit delta isoform X1 [K04515; EC 2.7.11.17]
  CAMK2A (113929050): calcium/calmodulin-dependent protein kinase type II subunit alpha isoform X1 [K04515; EC 2.7.11.17]
  GNB1 (113939549): guanine nucleotide-binding protein G(I)/G(S)/G(T) subunit beta-1 [K04536]
  GNG7 (113916388): guanine nucleotide-binding protein G(I)/G(S)/G(O) subunit gamma-7 [K04543]
  GNG13 (113933485): guanine nucleotide-binding protein G(I)/G(S)/G(O) subunit gamma-13 isoform X1 [K04547]
  GNAL (113912327): guanine nucleotide-binding protein G(olf) subunit alpha isoform X1 [K04633]
  CNGA2 (113931383): cyclic nucleotide gated channel alpha 2 [K04949]
  CNGA3 (113936923): cyclic nucleotide gated channel alpha 3 [K04950]
  CNGA4 (113915519): cyclic nucleotide gated channel alpha 4 [K04951]
  CNGB1 (113936672): cyclic nucleotide gated channel beta 1 [K04952]
  SLC8A3 (113908565): solute carrier family 8 (sodium/calcium exchanger) [K05849]
  SLC8A2 (113936724): solute carrier family 8 (sodium/calcium exchanger) [K05849]
  SLC8A1 (113937189): solute carrier family 8 (sodium/calcium exchanger) [K05849]
  PRKG1 (113922106): cGMP-dependent protein kinase 1 isoform X1 [K07376; EC 2.7.11.12]
  ADCY3 (113937275): adenylate cyclase type 3 isoform X1 [K08043; EC 4.6.1.1]
  113913683: LOW QUALITY PROTEIN: guanylate cyclase D-like [K12321; EC 4.6.1.2]
  GUCY2D (113939024): retinal guanylyl cyclase 1 [K12321; EC 4.6.1.2]
  SLC24A4 (113910370): solute carrier family 24 (sodium/potassium/calcium exchanger), member 4 [K13752]
  PDE1C (113912021): calcium/calmodulin-dependent 3',5'-cyclic nucleotide phosphodiesterase 1C isoform X1 [K13755; EC 3.1.4.17]
  PDE1A (113920737): calcium/calmodulin-dependent 3',5'-cyclic nucleotide phosphodiesterase 1A isoform X1 [K13755; EC 3.1.4.17]
  PDE1B (113921810): calcium/calmodulin-dependent 3',5'-cyclic nucleotide phosphodiesterase 1B isoform X1 [K13755; EC 3.1.4.17]
  RGS2 (113932511): regulator of G-protein signaling 2 [K18154]
  PDE2A (113914969): cGMP-dependent 3',5'-cyclic phosphodiesterase isoform X1 [K18283; EC 3.1.4.17]
  PRKG2 (113924739): cGMP-dependent protein kinase 2 isoform X1 [K19477; EC 2.7.11.12]
  ANO2 (113922101): anoctamin-2 [K19497]
  NCALD (113937578): neurocalcin delta [K19695]
